# Cobalamin transport and metabolism - Hydrogenophaga crassostreae
KEGG pathway hyl04980
Organism: Hydrogenophaga crassostreae (Prokaryotes > Bacteria > Betaproteobacteria > Hydrogenophaga)
Genes are placed on KEGG's reference pathway by orthology. The organism may not use every step.
Only part of this genome's gene assignments is listed here.
Class: Organismal Systems > Digestive system

[Interactions and regulation (reference wiring, genes placed by orthology)]
- LPB072_00780 [MMAB] activates Cob(II)alamin by binding.
- Cobamide coenzyme activates LPB072_09760 [MUT].

[Genes]
- LPB072_01245: 5-methyltetrahydrofolate--homocysteine methyltransferase [K00548; EC 2.1.1.13]
- LPB072_00780: ATP:cob(I)alamin adenosyltransferase [K00798; EC 2.5.1.17]
- LPB072_09760: methylmalonyl-CoA mutase [K01847; EC 5.4.99.2]
